One subsystem of 2598458.3 (emmamglass/ProbioticsAndWomensHealth), a genome-scale metabolic model of Cohnella cholangitidis: 4 reactions and 21 genes.
The model file names no subsystems; reactions are grouped by the subsystem or pathway that their identifiers have in BiGG, VMH, KEGG or MetaCyc, so a group may be only a fragment of its pathway.
Identifiers like noa:BKM31_32915 are KEGG genes, often of other species, which seem to stand in for this genome's matching genes.

reaction | equation | compartment | EC | gene rule | PMID
Beta-D-Glucosyl-2-Coumarinate Glucohydrolase | beta-D-Glucosyl-2-coumarinate + H2O <-> beta-D-Glucose + 2-Coumarinate | cytosol | 3.2.1.21 | noa:BKM31_32915 or coh:EAV92_13095 or csr:Cspa_c47760 or pbk:Back11_43170 or plut:EI981_16815 or pjd:Pjdr2_1931 or coh:EAV92_14670 or pbk:Back11_32290 or pjd:Pjdr2_1850 or pfla:Pflav_048140 or now:GBF35_11770 or mfol:DXT68_14260 or coh:EAV92_14335 or bacq:DOE78_20185 or hor:Hore_04180 or cfus:CYFUS_002380 or pta:HPL003_21835 or lpk:LACPI_0678 or cohn:KCTCHS21_59140 | -
S-Adenosyl-L-Methionine:Caffeoyl-Coa 3-O-Methyltransferase | 5-Hydroxyferuloyl-CoA + S-Adenosyl-L-methionine <-> Sinapoyl-CoA + S-Adenosyl-homocysteine + H+ | cytosol | 2.1.1.104 | palb:EJC50_23605 | -
phenylacrylic acid decarboxylase | 4-Coumarate + H+ -> 4-Vinylphenol + CO2 | cytosol | 4.1.1.- | cohn:KCTCHS21_25960 | -
rxn02415 | Caffeate + H+ -> 3,4-Dihydroxystyrene + CO2 | cytosol | 4.1.1.- | cohn:KCTCHS21_25960 | -

Subsystem: Phenylpropanoid biosynthesis